Cell cycle organisation > mitosis and meiosis > meiotic recombination > meiotic double strand break initiation > accessory protein (DFO)
Oropetium thomaeum, MapMan bin assignment (PLAZA 5.0)

Identifier: 13.3.5.2.5
Parent bin: Cell cycle organisation > mitosis and meiosis > meiotic recombination > meiotic double strand break initiation

Genes assigned to this bin (1):
- Ot_Chr2_g24798
